# Histidine metabolism - Arcobacter suis
KEGG pathway asui00340
Organism: Arcobacter suis (Prokaryotes > Bacteria > Campylobacterota > Arcobacter)
Genes are placed on KEGG's reference pathway by orthology. The organism may not use every step.
Class: Metabolism > Amino acid metabolism

Histidine biosynthesis, PRPP => histidine (module M00026, complete in this genome)
1) 5-Phospho-alpha-D-ribose 1-diphosphate <=> 1-(5-Phospho-D-ribosyl)-ATP. 1-(5-Phospho-D-ribosyl)-ATP + Diphosphate <=> ATP + 5-Phospho-alpha-D-ribose 1-diphosphate (R01071, EC 2.4.2.17). Catalysed by ATP phosphoribosyltransferase: hisG(S) (ASUIS_0410).
2) 1-(5-Phospho-D-ribosyl)-ATP => Phosphoribosyl-AMP. 1-(5-Phospho-D-ribosyl)-ATP + H2O <=> Phosphoribosyl-AMP + Diphosphate (R04035, EC 3.6.1.31). Catalysed by phosphoribosyl-AMP cyclohydrolase / phosphoribosyl-ATP pyrophosphohydrolase: hisIE (ASUIS_0153).
3) Phosphoribosyl-AMP => 5-(5-Phospho-D-ribosylaminoformimino)-1-(5-phosphoribosyl)-imidazole-4-carboxamide. Phosphoribosyl-AMP + H2O <=> 5-(5-Phospho-D-ribosylaminoformimino)-1-(5-phosphoribosyl)-imidazole-4-carboxamide (R04037, EC 3.5.4.19). Catalysed by phosphoribosyl-AMP cyclohydrolase / phosphoribosyl-ATP pyrophosphohydrolase: hisIE.
4) 5-(5-Phospho-D-ribosylaminoformimino)-1-(5-phosphoribosyl)-imidazole-4-carboxamide <=> N-(5'-Phospho-D-1'-ribulosylformimino)-5-amino-1-(5''-phospho-D-ribosyl)-4-imidazolecarboxamide (R04640, EC 5.3.1.16). Catalysed by phosphoribosylformimino-5-aminoimidazole carboxamide ribotide isomerase: hisA (ASUIS_0591).
5) N-(5'-Phospho-D-1'-ribulosylformimino)-5-amino-1-(5''-phospho-D-ribosyl)-4-imidazolecarboxamide => D-erythro-1-(Imidazol-4-yl)glycerol 3-phosphate. N-(5'-Phospho-D-1'-ribulosylformimino)-5-amino-1-(5''-phospho-D-ribosyl)-4-imidazolecarboxamide + L-Glutamine <=> D-erythro-1-(Imidazol-4-yl)glycerol 3-phosphate + 1-(5'-Phosphoribosyl)-5-amino-4-imidazolecarboxamide + L-Glutamate (R04558, EC 4.3.2.10). Catalysed by imidazole glycerol-phosphate synthase subunit HisF: hisF (ASUIS_0104); imidazole glycerol-phosphate synthase subunit HisH: hisH (ASUIS_0593).
6) D-erythro-1-(Imidazol-4-yl)glycerol 3-phosphate => 3-(Imidazol-4-yl)-2-oxopropyl phosphate. D-erythro-1-(Imidazol-4-yl)glycerol 3-phosphate <=> 3-(Imidazol-4-yl)-2-oxopropyl phosphate + H2O (R03457, EC 4.2.1.19). Catalysed by imidazoleglycerol-phosphate dehydratase: hisB (ASUIS_1574).
7) 3-(Imidazol-4-yl)-2-oxopropyl phosphate <=> L-Histidinol phosphate. L-Histidinol phosphate + 2-Oxoglutarate <=> 3-(Imidazol-4-yl)-2-oxopropyl phosphate + L-Glutamate (R03243, EC 2.6.1.9). Catalysed by histidinol-phosphate aminotransferase: ASUIS_1920, hisC (ASUIS_2375).
8) L-Histidinol phosphate => L-Histidinol. L-Histidinol phosphate + H2O <=> L-Histidinol + Orthophosphate (R03013, EC 3.1.3.15). Catalysed by histidinol-phosphatase (PHP family): hisJ (ASUIS_2249).
9) L-Histidinol => L-Histidinal. L-Histidinol + NAD+ <=> L-Histidinal + NADH + H+ (R03012, EC 1.1.1.23). Catalysed by histidinol dehydrogenase: hisD (ASUIS_0462).
10) L-Histidinal => L-Histidine. L-Histidinal + H2O + NAD+ <=> L-Histidine + NADH + H+ (R01163, EC 1.1.1.23). Catalysed by histidinol dehydrogenase: hisD.

Modules complete in this genome
Histidine biosynthesis, PRPP => histidine (M00026)
